One subsystem of AGORA2 Dorea formicigenerans ERR1022384, a genome-scale metabolic model of Dorea formicigenerans ERR1022384, version 2.01: 7 reactions and 6 genes.

1. N-acetyl-L,L-diaminopimelate deacetylase, EC 3.5.1.47
   H2O + N6-Acetyl-LL-2,6-diaminoheptanedioate <-> LL-2,6-Diaminoheptanedioate + Acetate  (cytosol)
   Genes: ERR1022384.contigs.RAST.CDS.2321

2. L,L-diaminopimelate aminotransferase, EC 2.6.1.83
   LL-2,6-Diaminoheptanedioate + 2-Oxoglutarate <-> L-glutamate + H2O + H+ + 2,3,4,5-Tetrahydrodipicolinate  (cytosol)
   Genes: ERR1022384.contigs.RAST.CDS.1213

3. diaminopimelate epimerase, EC 5.1.1.7
   LL-2,6-Diaminoheptanedioate <-> meso-2,6-Diaminoheptanedioate  (cytosol)
   Genes: ERR1022384.contigs.RAST.CDS.1214 or ERR1022384.contigs.RAST.CDS.2553

4. diaminopimelate decarboxylase, EC 4.1.1.20
   meso-2,6-Diaminoheptanedioate + H+ -> CO2 + L-lysine  (cytosol)
   Genes: ERR1022384.contigs.RAST.CDS.2957 or ERR1022384.contigs.RAST.CDS.1886

5. dihydrodipicolinate synthase, EC 4.3.3.7
   L-Aspartate 4-semialdehyde + Pyruvate -> 2,3-Dihydrodipicolinate + 2 H2O + H+  (cytosol)

6. dihydrodipicolinate reductase (NADPH), EC 1.3.1.26
   2,3-Dihydrodipicolinate + H+ + NADPH -> NADP+ + 2,3,4,5-Tetrahydrodipicolinate  (cytosol)

7. L-2-Amino-6-oxopimelate conversion to 2,3,4,5-Tetrahydrodipicolinate (spontaneous)
   L-2-Amino-6-oxopimelate -> H2O + H+ + 2,3,4,5-Tetrahydrodipicolinate  (cytosol)

Subsystem: Lysine metabolism